# Nicotinate and nicotinamide metabolism - Archangium gephyra
KEGG pathway age00760
Organism: Archangium gephyra (Prokaryotes > Bacteria > Myxococcota > Archangium)
Derived from the reference map by orthology, which does not show that the pathway is active here.
Class: Metabolism > Metabolism of cofactors and vitamins

## NAD biosynthesis, aspartate => quinolinate => NAD (module M00115, complete in this genome)
1) L-Aspartate => Iminoaspartate. L-Aspartate + Oxygen <=> Iminoaspartate + Hydrogen peroxide (R00481, EC 1.4.3.16). Catalysed by L-aspartate oxidase: AA314_04339.
2) Iminoaspartate => Quinolinate. Quinolinate + 2 H2O + Orthophosphate <=> Iminoaspartate + Glycerone phosphate (R04292, EC 2.5.1.72). Catalysed by quinolinate synthase: AA314_07179.
3) Quinolinate => Nicotinate D-ribonucleotide. Nicotinate D-ribonucleotide + Diphosphate + CO2 <=> Quinolinate + 5-Phospho-alpha-D-ribose 1-diphosphate (R03348, EC 2.4.2.19). Catalysed by nicotinate-nucleotide pyrophosphorylase (carboxylating): AA314_04448.
4) Nicotinate D-ribonucleotide <=> Deamino-NAD+. ATP + Nicotinate D-ribonucleotide <=> Diphosphate + Deamino-NAD+ (R03005, EC 2.7.7.18). Catalysed by nicotinate-nucleotide adenylyltransferase: AA314_06186.
5) Deamino-NAD+ => NAD+. ATP + Deamino-NAD+ + L-Glutamine + H2O <=> AMP + Diphosphate + NAD+ + L-Glutamate (R00257, EC 6.3.5.1). Catalysed by NAD+ synthase (glutamine-hydrolysing): AA314_09582.

## Further reactions
* Succinate semialdehyde => Succinate. Succinate semialdehyde + NAD+ + H2O <=> Succinate + NADH + H+ (R00713, EC 1.2.1.16). Catalysed by succinate-semialdehyde dehydrogenase / glutarate-semialdehyde dehydrogenase: AA314_01550.
* Succinate semialdehyde => Succinate. Succinate semialdehyde + NADP+ + H2O <=> Succinate + NADPH + H+ (R00714, EC 1.2.1.16, 1.2.1.79). Catalysed by succinate-semialdehyde dehydrogenase / glutarate-semialdehyde dehydrogenase: AA314_01550.
* Nicotinate D-ribonucleotide <=> Nicotinate. Nicotinate D-ribonucleotide + Diphosphate + ADP + Orthophosphate <=> Nicotinate + 5-Phospho-alpha-D-ribose 1-diphosphate + ATP + H2O + H+ (R01724, EC 6.3.4.21). Catalysed by nicotinate phosphoribosyltransferase: AA314_07963.
* Nicotinate D-ribonucleotide => Nicotinate D-ribonucleoside. Nicotinate D-ribonucleotide + H2O <=> Nicotinate D-ribonucleoside + Orthophosphate (R03346, EC 3.1.3.5). Catalysed by 5'-nucleotidase: AA314_03550, AA314_09055, AA314_09508; 5'/3'-nucleotidase: AA314_02336, AA314_04456; 5'-nucleotidase / UDP-sugar diphosphatase: AA314_00107, AA314_03512, AA314_04046, AA314_04612.
* Nicotinate D-ribonucleoside <=> Nicotinate. Nicotinate D-ribonucleoside + Orthophosphate <=> Nicotinate + alpha-D-Ribose 1-phosphate + H+ (R02295, EC 2.4.2.1). Catalysed by purine-nucleoside phosphorylase: AA314_08529.
* Deamino-NAD+ => Nicotinate D-ribonucleotide. Deamino-NAD+ + H2O <=> AMP + Nicotinate D-ribonucleotide (R03004, EC 3.6.1.22, 3.6.1.9). Catalysed by NAD+ diphosphatase: AA314_01431; nucleoside triphosphate diphosphatase: AA314_04193.
* NAD+ => Nicotinamide D-ribonucleotide. NAD+ + H2O <=> AMP + Nicotinamide D-ribonucleotide (R00103, EC 3.6.1.22, 3.6.1.9). Catalysed by NAD+ diphosphatase: AA314_01431; nucleoside triphosphate diphosphatase: AA314_04193.
* Nicotinamide D-ribonucleotide <=> NAD+. ATP + Nicotinamide D-ribonucleotide <=> Diphosphate + NAD+ (R00137, EC 2.7.7.18). Catalysed by nicotinate-nucleotide adenylyltransferase: AA314_06186.
* NAD+ => NADP+. ATP + NAD+ <=> ADP + NADP+ (R00104, EC 2.7.1.23). Catalysed by NAD+ kinase: AA314_03510.
* NAD+ <=> NADP+. NADPH + NAD+ <=> NADP+ + NADH (R00112, EC 1.6.1.1). Catalysed by NAD(P) transhydrogenase: AA314_02031, AA314_09207.
* NAD+ => Nicotinamide. NAD+ + Histone N6-acetyl-L-lysine + H2O <=> Nicotinamide + Histone-L-lysine + O-Acetyl-ADP-ribose + H+ (R10633, EC 2.3.1.286). Catalysed by NAD-dependent protein deacetylase/lipoamidase sirtuin 4: AA314_07620; NAD-dependent protein deacetylase/lipoamidase: AA314_07681, AA314_10009.
* NAD+ => Nicotinamide. NAD+ + Protein N6-acetyl-L-lysine + H2O <=> Nicotinamide + Protein lysine + O-Acetyl-ADP-ribose + H+ (R10634, EC 2.3.1.286). Catalysed by NAD-dependent protein deacetylase/lipoamidase sirtuin 4: AA314_07620; NAD-dependent protein deacetylase/lipoamidase: AA314_07681, AA314_10009.
* Nicotinamide D-ribonucleotide => Nicotinate D-ribonucleotide. Nicotinamide D-ribonucleotide + H2O <=> Nicotinate D-ribonucleotide + Ammonia (R02322, EC 3.5.1.42). Catalysed by nicotinamide-nucleotide amidase: AA314_09937.
* Nicotinamide D-ribonucleotide => Nicotinamide-beta-riboside. Nicotinamide D-ribonucleotide + H2O <=> Nicotinamide-beta-riboside + Orthophosphate (R02323, EC 3.1.3.5). Catalysed by 5'-nucleotidase: AA314_03550, AA314_09055, AA314_09508; 5'/3'-nucleotidase: AA314_02336, AA314_04456; 5'-nucleotidase / UDP-sugar diphosphatase: AA314_00107, AA314_03512, AA314_04046, AA314_04612.
* Nicotinamide-beta-riboside <=> Nicotinamide. Nicotinamide-beta-riboside + Orthophosphate <=> Nicotinamide + alpha-D-Ribose 1-phosphate (R02294, EC 2.4.2.1). Catalysed by purine-nucleoside phosphorylase: AA314_08529.

## Modules complete in this genome
* NAD biosynthesis, aspartate => quinolinate => NAD (M00115)
* NAD biosynthesis, tryptophan => quinolinate => NAD (M00912)
